Development of root hair

Organism: Phaseolus vulgaris
Source: Plant Reactome R-PVU-9639861; GO: root hair cell development (GO:0080147)

Inferred computationally, by protein orthology, from the curated rice pathway; names of forms and residue numbers follow that pathway's proteins.

Part of: Root structure development

Steps (the source gives no order):

Step 1. Expression of XXT1
Outputs: Homologues of XXT1
Compartment: cell wall
Where:
  Homologues of XXT1 = any of LOC137820500, PHAVU_001G206000g

Step 2. Expression of EXPA17
Outputs: Homologues of EXPA17
Compartment: cell wall
Where:
  Homologues of EXPA17 = any of LOC137811373, PHAVU_003G213800g

Step 3. Expression of FH1
Outputs: Homologues of FH1
Compartment: plasma membrane
Where:
  Homologues of FH1 = any of LOC137806528, LOC137824560, LOC137818248

Step 4. Expression of SNDP1
Outputs: Homologues of SNDP1
Compartment: plasma membrane
Where:
  Homologues of SNDP1 = any of SFH12, LOC137811496

Step 5. Expression of AUX1
Outputs: Homologues of AUX1
Compartment: plasma membrane
Where:
  Homologues of AUX1 = any of LOC137827134, LOC137815042

Step 6. Expression of NOX3
Outputs: LOC137826920
Compartment: plasma membrane

Step 7. Expression of ABIL2
Outputs: Homologues of PP2C-like
Compartment: cytosol
Where:
  Homologues of PP2C-like = any of LOC137820244, LOC137807202, LOC137821326, LOC137816664

Step 8. Expression of SAPK10
Outputs: Homologues of SnRK2-like
Compartment: cytosol
Where:
  Homologues of SnRK2-like = any of LOC137810141, OST1, SNRK2.3, LOC137808759

Members (20): LOC137806528, LOC137807202, LOC137808759, LOC137810141, LOC137811373, LOC137811496, LOC137815042, LOC137816664, LOC137818248, LOC137820244, LOC137820500, LOC137821326, LOC137824560, LOC137826920, LOC137827134, OST1, PHAVU_001G206000g, PHAVU_003G213800g, SFH12, SNRK2.3